One subsystem of EMBL GEMs Thermoanaerobacter cellulolyticus NA10, a genome-scale metabolic model of Thermoanaerobacter cellulolyticus NA10: 44 reactions and 36 genes.
The model file names no subsystems; reactions are grouped by the subsystem or pathway that their identifiers have in BiGG, VMH, KEGG or MetaCyc, so a group may be only a fragment of its pathway.

1. L-alanine transport via ABC system
   ATP [cytosol] + H2O [cytosol] + L-Alanine [extracellular space] -> ADP [cytosol] + L-Alanine [cytosol] + H+ [cytosol] + Phosphate [cytosol]
   Genes: WP_045164751.1 and WP_045164752.1 and WP_045164753.1 and WP_045164754.1 and WP_045165521.1

2. L-arabinose transport via ABC system, EC 3.6.3.17
   ATP [cytosol] + H2O [cytosol] + L-Arabinose [extracellular space] -> ADP [cytosol] + L-Arabinose [cytosol] + H+ [cytosol] + Phosphate [cytosol]
   Genes: WP_045165414.1

3. L asparagine reversible transport via proton symport
   L-Asparagine [extracellular space] + H+ [extracellular space] <-> L-Asparagine [cytosol] + H+ [cytosol]

4. Calcium efflux  via ABC system, EC 3.6.3, 3.6.3.8
   ATP [cytosol] + Calcium [cytosol] + H2O [cytosol] -> ADP [cytosol] + H+ [cytosol] + Phosphate [cytosol] + Calcium [extracellular space]
   Genes: WP_045166214.1

5. Cadmium transport out via ABC system, EC 3.6.3.46
   ATP [cytosol] + Cadmium [cytosol] + H2O [cytosol] -> ADP [cytosol] + H+ [cytosol] + Phosphate [cytosol] + Cadmium [extracellular space]
   Genes: WP_052671521.1

6. Citrate transport in via Ni complex
   Citrate [extracellular space] + H+ [extracellular space] + Nickel [extracellular space] -> Citrate [cytosol] + H+ [cytosol] + Nickel [cytosol]

7. Cobalt transport via ABC system
   ATP [cytosol] + H2O [cytosol] + Co2+ [extracellular space] -> ADP [cytosol] + Co2+ [cytosol] + H+ [cytosol] + Phosphate [cytosol]
   Genes: WP_045164603.1 and WP_045165508.1 and WP_083943483.1

8. Dodecanoate transport via proton symport
   Dodecanoate (n-C12:0) [periplasm] + H+ [periplasm] -> Dodecanoate (n-C12:0) [cytosol] + H+ [cytosol]

9. Dextrin transport in via proton symport
   H+ [extracellular space] + Dextrin [extracellular space] -> H+ [cytosol] + Dextrin [cytosol]

10. Dipeptide transport via ABC system  cgly
   ATP [cytosol] + H2O [cytosol] + Cys-Gly [extracellular space] -> ADP [cytosol] + Cys-Gly [cytosol] + H+ [cytosol] + Phosphate [cytosol]

11. Iron (II) transport via ABC system
   ATP [cytosol] + H2O [cytosol] + Fe2+ [extracellular space] -> ADP [cytosol] + Fe2+ [cytosol] + H+ [cytosol] + Phosphate [cytosol]
   Genes: WP_045164567.1 or WP_045165799.1

12. Iron (III) transport via ABC system, EC 3.6.3.30
   ATP [cytosol] + H2O [cytosol] + Fe3+ [extracellular space] -> ADP [cytosol] + Fe3+ [cytosol] + H+ [cytosol] + Phosphate [cytosol]
   Genes: WP_045166101.1 and WP_045166102.1 and WP_045166103.1

13. D-fructose transport via PEP:Pyr PTS
   Phosphoenolpyruvate [cytosol] + D-Fructose [extracellular space] -> D-Fructose 1-phosphate [cytosol] + Pyruvate [cytosol]
   Genes: WP_045164513.1 or WP_045164514.1 or (WP_045164511.1 and WP_045164512.1 and WP_045164514.1)

14. D-galactose transport via ABC system, EC 3.6.3.17
   ATP [cytosol] + H2O [cytosol] + D-Galactose [extracellular space] -> ADP [cytosol] + D-Galactose [cytosol] + H+ [cytosol] + Phosphate [cytosol]
   Genes: WP_045166085.1

15. Galactitol transport via PEP:Pyr PTS
   Phosphoenolpyruvate [cytosol] + Galactitol [extracellular space] -> Galactitol 1-phosphate [cytosol] + Pyruvate [cytosol]

16. D-glucuronate transport via proton symport, reversible
   D-Glucuronate [extracellular space] + H+ [extracellular space] <-> D-Glucuronate [cytosol] + H+ [cytosol]

17. Glucan transport via ATP transporter
   ATP [cytosol] + H2O [cytosol] + Beta-1,3/1,4-glucan (Barley, n=6, Glc beta1->3,4 Glc) [extracellular space] -> ADP [cytosol] + H+ [cytosol] + Phosphate [cytosol] + Beta-1,3/1,4-glucan (Barley, n=6, Glc beta1->3,4 Glc) [cytosol]

18. Glucan transport via ATP transporter
   ATP [cytosol] + H2O [cytosol] + Beta-1,3/1,4-glucan (Barley, n=4, Glc beta1->3,4 Glc) [extracellular space] -> ADP [cytosol] + H+ [cytosol] + Phosphate [cytosol] + Beta-1,3/1,4-glucan (Barley, n=4, Glc beta1->3,4 Glc) [cytosol]

19. Hexadecanoate transport via proton symport
   H+ [periplasm] + Hexadecanoate (n-C16:0) [periplasm] -> H+ [cytosol] + Hexadecanoate (n-C16:0) [cytosol]
   Genes: WP_045165771.1

20. L-isoleucine transport via ABC system
   ATP [cytosol] + H2O [cytosol] + L-Isoleucine [extracellular space] -> ADP [cytosol] + H+ [cytosol] + L-Isoleucine [cytosol] + Phosphate [cytosol]
   Genes: WP_045164751.1 and WP_045164752.1 and WP_045164753.1 and WP_045164754.1 and WP_045165521.1

21. Potassium transport via uniport (facilitated diffusion)
   Potassium [extracellular space] -> Potassium [cytosol]
   Genes: WP_045165957.1 and WP_045165958.1

22. L-leucine transport via ABC system
   ATP [cytosol] + H2O [cytosol] + L-Leucine [extracellular space] -> ADP [cytosol] + H+ [cytosol] + L-Leucine [cytosol] + Phosphate [cytosol]
   Genes: WP_045164751.1 and WP_045164752.1 and WP_045164753.1 and WP_045164754.1 and WP_045165521.1

23. Laminoribiose transport via ABC-transporter
   ATP [cytosol] + H2O [cytosol] + Laminaribiose [extracellular space] -> ADP [cytosol] + H+ [cytosol] + Phosphate [cytosol] + Laminaribiose [cytosol]

24. Namalate symporter
   L-Malate [extracellular space] + Sodium [extracellular space] -> L-Malate [cytosol] + Sodium [cytosol]
   Genes: WP_045165203.1

25. Maltose transport via ABC system, EC 3.6.3.19
   ATP [cytosol] + H2O [cytosol] + Maltose [extracellular space] -> ADP [cytosol] + H+ [cytosol] + Maltose [cytosol] + Phosphate [cytosol]
   Genes: WP_045165399.1 and WP_045165597.1 and WP_045166241.1

26. Mannotetraose transport via ABC transporter
   ATP [cytosol] + H2O [cytosol] + Mannotetraose [extracellular space] -> ADP [cytosol] + H+ [cytosol] + Phosphate [cytosol] + Mannotetraose [cytosol]

27. Magnesium transport in/out via permease (no H+)
   Magnesium [extracellular space] -> Magnesium [cytosol]
   Genes: WP_045165327.1

28. Manganese transport in via proton symport
   H+ [extracellular space] + Mn2+ [extracellular space] -> H+ [cytosol] + Mn2+ [cytosol]
   Genes: WP_045165326.1

29. O-antigen unit (O5) translocase
   H+ [periplasm] + Undecaprenyl diphosphate galactose-rhamnose-mannose-abequose-acetyl [cytosol] -> H+ [cytosol] + Undecaprenyl diphosphate galactose-rhamnose-mannose-abequose-acetyl [periplasm]

30. O-antigen unit (O5) translocase
   Undecaprenyl diphosphate galactose-rhamnose-mannose-abequose-acetyl [periplasm] -> Undecaprenyl diphosphate galactose-rhamnose-mannose-abequose-acetyl [extracellular space]

31. Octadecanoate transport via proton symport
   H+ [periplasm] + Octadecanoate (n-C18:0) [periplasm] -> H+ [cytosol] + Octadecanoate (n-C18:0) [cytosol]

32. Octadecenoate transport via proton symport
   H+ [periplasm] + Octadecenoate (n-C18:1) [periplasm] -> H+ [cytosol] + Octadecenoate (n-C18:1) [cytosol]

33. Phosphate transport via ABC system, EC 3.6.3.27
   ATP [cytosol] + H2O [cytosol] + Phosphate [extracellular space] -> ADP [cytosol] + H+ [cytosol] + 2 Phosphate [cytosol]
   Genes: WP_045164841.1 or (WP_045164841.1 and WP_045165832.1 and WP_045165833.1 and WP_045165834.1)

34. Raffinose transport in via proton symport
   H+ [extracellular space] + Raffinose [extracellular space] -> H+ [cytosol] + Raffinose [cytosol]

35. Riboflavin transport in via proton symport
   H+ [extracellular space] + Riboflavin [extracellular space] -> H+ [cytosol] + Riboflavin [cytosol]
   Genes: WP_045164624.1

36. Sulfur diffusion
   Sulfur [extracellular space] <-> Sulfur [cytosol]
   Genes: none (spontaneous)

37. Trehalose transport via PEP:Pyr PTS, EC 2.7.1.69
   Phosphoenolpyruvate [cytosol] + Trehalose [extracellular space] -> Pyruvate [cytosol] + Alpha,alpha'-Trehalose 6-phosphate [cytosol]

38. Tetradecanoate transport via proton symport
   H+ [extracellular space] + Tetradecanoate (n-C14:0) [extracellular space] -> H+ [cytosol] + Tetradecanoate (n-C14:0) [cytosol]

39. Tetradecanoate transport via proton symport
   H+ [periplasm] + Tetradecanoate (n-C14:0) [periplasm] -> H+ [cytosol] + Tetradecanoate (n-C14:0) [cytosol]

40. Uracil transport in via proton symport
   H+ [extracellular space] + Uracil [extracellular space] -> H+ [cytosol] + Uracil [cytosol]
   Genes: WP_045164741.1

41. L-valine transport via ABC system
   ATP [cytosol] + H2O [cytosol] + L-Valine [extracellular space] -> ADP [cytosol] + H+ [cytosol] + Phosphate [cytosol] + L-Valine [cytosol]
   Genes: WP_045164751.1 and WP_045164752.1 and WP_045164753.1 and WP_045164754.1 and WP_045165521.1

42. Xylotriose ABC transport
   ATP [cytosol] + H2O [cytosol] + Xylotriose [extracellular space] -> ADP [cytosol] + H+ [cytosol] + Phosphate [cytosol] + Xylotriose [cytosol]

43. Oligo-xylan ABC transport
   ATP [cytosol] + H2O [cytosol] + Xylan (4 backbone units, 1 glcur side chain) [extracellular space] -> ADP [cytosol] + H+ [cytosol] + Phosphate [cytosol] + Xylan (4 backbone units, 1 glcur side chain) [cytosol]

44. Xylobiose ABC transport
   ATP [cytosol] + H2O [cytosol] + Xylobiose [extracellular space] -> ADP [cytosol] + H+ [cytosol] + Phosphate [cytosol] + Xylobiose [cytosol]

Subsystem: Transport